Organism: Pyrococcus abyssi GE5 Orsay, genome GCF_000195935.2 (Euryarchaeota); 3 of 6 orthologous groups of one pathway present.

- PpsA, Phosphoenolpyruvate synthase/pyruvate phosphate dikinase (COG0574; EC 2.7.9.1;EC 2.7.9.2): PAB_RS00545 (WP_010867221.1, 819 aa)
- PckG, Phosphoenolpyruvate carboxykinase, GTP-dependent (COG1274; EC 4.1.1.32): PAB_RS08970 (WP_010868773.1, 618 aa)
- SuhB, Archaeal fructose-1,6-bisphosphatase (COG0483; EC 3.1.3.11): PAB_RS01485 (WP_010867402.1, 254 aa)
Not found in this genome: PckA (COG1866), Fbp (COG0158), FbpC (COG3855)

Pathway or system: Gluconeogenesis.
